PpGpp biosynthesis in Streptomyces caeruleatus

Class: Purine metabolism. Proteins placed by automatic annotation (unreviewed entries).

Sub-pathway: ppGpp from GTP
Step 1 of 2: GTP diphosphokinase (EC 2.7.6.5). Genes: AQJ67_30610 (A0A101TRS3)
  GTP + ATP = guanosine 3'-diphosphate 5'-triphosphate + AMP [RHEA:22088]
